Carbon fixation in photosynthetic organisms - Thermobifida fusca
KEGG pathway tfu00710
Organism: Thermobifida fusca (Prokaryotes > Bacteria > Actinomycetota > Thermobifida)
Genes are placed on KEGG's reference pathway by orthology. The organism may not use every step.
Class: Metabolism > Energy metabolism

## CAM (Crassulacean acid metabolism), dark (module M00168, complete in this genome)
Step 1: Phosphoenolpyruvate + CO2 => Oxaloacetate. Orthophosphate + Oxaloacetate <=> H2O + Phosphoenolpyruvate + CO2 (R00345, EC 4.1.1.31). Catalysed by phosphoenolpyruvate carboxylase: Tfu_2554.
Step 2: Oxaloacetate => (S)-Malate. (S)-Malate + NAD+ <=> Oxaloacetate + NADH + H+ (R00342, EC 1.1.1.37). Catalysed by malate dehydrogenase: Tfu_0092.

## Reductive pentose phosphate cycle (Calvin cycle) (module M00165, partly present)
Step 1: CO2 + D-Ribulose 1,5-bisphosphate => 3-Phospho-D-glycerate. Reaction R00024. No gene is listed for this step.
Step 2: 3-Phospho-D-glycerate => 3-Phospho-D-glyceroyl phosphate. ATP + 3-Phospho-D-glycerate <=> ADP + 3-Phospho-D-glyceroyl phosphate (R01512, EC 2.7.2.3). Catalysed by phosphoglycerate kinase: Tfu_2016.
Step 3: 3-Phospho-D-glyceroyl phosphate => D-Glyceraldehyde 3-phosphate. D-Glyceraldehyde 3-phosphate + Orthophosphate + NAD+ <=> 3-Phospho-D-glyceroyl phosphate + NADH + H+ (R01061, EC 1.2.1.12). Catalysed by glyceraldehyde 3-phosphate dehydrogenase (phosphorylating): Tfu_2017.
Step 4: D-Glyceraldehyde 3-phosphate <=> Glycerone phosphate (R01015, EC 5.3.1.1). Catalysed by triosephosphate isomerase (TIM): Tfu_2015.
Step 5: D-Glyceraldehyde 3-phosphate + Glycerone phosphate => D-Fructose 1,6-bisphosphate. D-Fructose 1,6-bisphosphate <=> Glycerone phosphate + D-Glyceraldehyde 3-phosphate (R01068, EC 4.1.2.13). Catalysed by fructose-bisphosphate aldolase, class II: Tfu_3010.
Step 6: D-Fructose 1,6-bisphosphate => D-Fructose 6-phosphate. D-Fructose 1,6-bisphosphate + H2O <=> D-Fructose 6-phosphate + Orthophosphate (R00762, EC 3.1.3.11). Catalysed by fructose-1,6-bisphosphatase II: Tfu_0464.
Step 7: D-Fructose 6-phosphate + D-Glyceraldehyde 3-phosphate <=> D-Erythrose 4-phosphate + D-Xylulose 5-phosphate (R01067, EC 2.2.1.1). Catalysed by transketolase: Tfu_2002.
Step 8: D-Erythrose 4-phosphate + Glycerone phosphate => Sedoheptulose 1,7-bisphosphate. Sedoheptulose 1,7-bisphosphate <=> Glycerone phosphate + D-Erythrose 4-phosphate (R01829, EC 4.1.2.13). Catalysed by fructose-bisphosphate aldolase, class II: Tfu_3010.
Step 9: From the product of step 7: D-Erythrose 4-phosphate + D-Fructose 6-phosphate => Sedoheptulose 7-phosphate + D-Glyceraldehyde 3-phosphate. Sedoheptulose 7-phosphate + D-Glyceraldehyde 3-phosphate <=> D-Erythrose 4-phosphate + D-Fructose 6-phosphate (R08575, EC 2.2.1.2). Catalysed by transaldolase: Tfu_2003.
Step 10: From the product of step 8: Sedoheptulose 1,7-bisphosphate => Sedoheptulose 7-phosphate. Reaction R01845. No gene is listed for this step.
Step 11: Sedoheptulose 7-phosphate + D-Glyceraldehyde 3-phosphate <=> D-Ribose 5-phosphate + D-Xylulose 5-phosphate (R01641, EC 2.2.1.1). Catalysed by transketolase: Tfu_2002.
Step 12: D-Ribose 5-phosphate <=> D-Ribulose 5-phosphate (R01056, EC 5.3.1.6). Catalysed by ribose 5-phosphate isomerase B: Tfu_2202.
Step 13: From the product of step 11: D-Xylulose 5-phosphate => D-Ribulose 5-phosphate. D-Ribulose 5-phosphate <=> D-Xylulose 5-phosphate (R01529, EC 5.1.3.1). Catalysed by ribulose-phosphate 3-epimerase: Tfu_1077.
Step 14: D-Ribulose 5-phosphate => D-Ribulose 1,5-bisphosphate. Reaction R01523. No gene is listed for this step.

## Further reactions
Pyruvate => Phosphoenolpyruvate. ATP + Pyruvate + Orthophosphate <=> AMP + Phosphoenolpyruvate + Diphosphate (R00206, EC 2.7.9.1). Catalysed by pyruvate, orthophosphate dikinase: Tfu_0863.

## Modules complete in this genome
CAM (Crassulacean acid metabolism), dark (M00168)
